A KEGG organism pathway
Organism: Pseudoxanthomonas mexicana (Prokaryotes > Bacteria > other Gammaproteobacteria > Pseudoxanthomonas)
Derived from the reference map by orthology, which does not show that the pathway is active here.

Reaction sequence 1 (genes listed for only part of it):
(1) Tetrahydrofolate <=> 5,10-Methylenetetrahydrofolate. 5,10-Methylenetetrahydrofolate + Glycine + H2O <=> Tetrahydrofolate + L-Serine (R00945, EC 2.1.2.1). Catalysed by glycine hydroxymethyltransferase: H4W19_09555.
(2) 5,10-Methylenetetrahydrofolate <=> 5,10-Methenyltetrahydrofolate. 5,10-Methylenetetrahydrofolate + NADP+ <=> 5,10-Methenyltetrahydrofolate + NADPH (R01220, EC 1.5.1.5). Catalysed by methylenetetrahydrofolate dehydrogenase (NADP+) / methenyltetrahydrofolate cyclohydrolase: folD (H4W19_04845).
(3) 5,10-Methenyltetrahydrofolate <=> 10-Formyltetrahydrofolate. 5,10-Methenyltetrahydrofolate + H2O <=> 10-Formyltetrahydrofolate + H+ (R01655, EC 3.5.4.9). Catalysed by methylenetetrahydrofolate dehydrogenase (NADP+) / methenyltetrahydrofolate cyclohydrolase: folD.
(4) 10-Formyltetrahydrofolate <=> Tetrahydrofolate. Reaction R00943. No gene is listed for this step.

Further reactions:
5-Methyltetrahydrofolate <=> Tetrahydrofolate. 5-Methyltetrahydrofolate + L-Homocysteine <=> Tetrahydrofolate + L-Methionine (R00946, EC 2.1.1.13). Catalysed by 5-methyltetrahydrofolate--homocysteine methyltransferase: metH (H4W19_03200), H4W19_03205.
Tetrahydrofolate <=> 5,10-Methylenetetrahydrofolate. [Protein]-S8-aminomethyldihydrolipoyllysine + Tetrahydrofolate <=> Dihydrolipoylprotein + 5,10-Methylenetetrahydrofolate + Ammonia (R04125, EC 2.1.2.10). Catalysed by glycine cleavage system T protein (aminomethyltransferase): gcvT (H4W19_16910).
5,10-Methylenetetrahydrofolate <=> Dihydrofolate. dUMP + 5,10-Methylenetetrahydrofolate <=> Dihydrofolate + dTMP (R02101, EC 2.1.1.45). Catalysed by thymidylate synthase: H4W19_17450.
Dihydrofolate <=> Tetrahydrofolate. Tetrahydrofolate + NAD+ <=> Dihydrofolate + NADH + H+ (R00936, EC 1.5.1.3). Catalysed by dihydrofolate reductase: H4W19_17455.
Dihydrofolate <=> Tetrahydrofolate. Tetrahydrofolate + NADP+ <=> Dihydrofolate + NADPH + H+ (R00939, EC 1.5.1.3). Catalysed by dihydrofolate reductase: H4W19_17455.
5,10-Methylenetetrahydrofolate => 5-Methyltetrahydrofolate. 5-Methyltetrahydrofolate + NAD+ <=> 5,10-Methylenetetrahydrofolate + NADH + H+ (R07168, EC 1.5.1.54). Catalysed by methylenetetrahydrofolate reductase (NADH): metF (H4W19_16760).
5,10-Methenyltetrahydrofolate => Folinic acid. Folinic acid <=> 5,10-Methenyltetrahydrofolate + H2O (R02300, EC 2.1.2.10). Catalysed by glycine cleavage system T protein (aminomethyltransferase): gcvT.
Folinic acid => 5,10-Methenyltetrahydrofolate. ATP + Folinic acid + H+ <=> ADP + Orthophosphate + 5,10-Methenyltetrahydrofolate (R02301, EC 6.3.3.2). Catalysed by 5-formyltetrahydrofolate cyclo-ligase: H4W19_10265.
5,10-Methenyltetrahydrofolate => Tetrahydrofolate. 5'-Phosphoribosylglycinamide + 5,10-Methenyltetrahydrofolate + H2O <=> 5'-Phosphoribosyl-N-formylglycinamide + Tetrahydrofolate (R04326, EC 2.1.2.2). Catalysed by phosphoribosylglycinamide formyltransferase 1: H4W19_08880.
10-Formyltetrahydrofolate => Tetrahydrofolate. 10-Formyltetrahydrofolate + H2O <=> Formate + Tetrahydrofolate (R00944, EC 3.5.1.10). Catalysed by formyltetrahydrofolate deformylase: purU (H4W19_13480).
10-Formyltetrahydrofolate => Tetrahydrofolate. L-Methionyl-tRNA + 10-Formyltetrahydrofolate <=> Tetrahydrofolate + N-Formylmethionyl-tRNA (R03940, EC 2.1.2.9). Catalysed by methionyl-tRNA formyltransferase: H4W19_15205.
10-Formyltetrahydrofolate <=> Tetrahydrofolate. 10-Formyltetrahydrofolate + 5'-Phosphoribosylglycinamide <=> Tetrahydrofolate + 5'-Phosphoribosyl-N-formylglycinamide (R04325, EC 2.1.2.2). Catalysed by phosphoribosylglycinamide formyltransferase 1: H4W19_08880.
10-Formyltetrahydrofolate <=> Tetrahydrofolate. 10-Formyltetrahydrofolate + 1-(5'-Phosphoribosyl)-5-amino-4-imidazolecarboxamide <=> Tetrahydrofolate + 1-(5'-Phosphoribosyl)-5-formamido-4-imidazolecarboxamide (R04560, EC 2.1.2.3). Catalysed by phosphoribosylaminoimidazolecarboxamide formyltransferase / IMP cyclohydrolase: purH (H4W19_10995).
Folate => Tetrahydrofolate. Tetrahydrofolate + 2 NAD+ <=> Folate + 2 NADH + 2 H+ (R00937, EC 1.5.1.3). Catalysed by dihydrofolate reductase: H4W19_17455.
Folate => Tetrahydrofolate. Tetrahydrofolate + 2 NADP+ <=> Folate + 2 NADPH + 2 H+ (R00940, EC 1.5.1.3). Catalysed by dihydrofolate reductase: H4W19_17455.
Folate <=> Dihydrofolate. Dihydrofolate + NAD+ <=> Folate + NADH + H+ (R02235, EC 1.5.1.3). Catalysed by dihydrofolate reductase: H4W19_17455.
Folate <=> Dihydrofolate. Dihydrofolate + NADP+ <=> Folate + NADPH + H+ (R02236, EC 1.5.1.3). Catalysed by dihydrofolate reductase: H4W19_17455.

The pathway described above: One carbon pool by folate - Pseudoxanthomonas mexicana
KEGG pathway pmex00670
Class: Metabolism > Metabolism of cofactors and vitamins

Modules complete in this genome:
Tetrahydrofolate biosynthesis, GTP => THF (M00126)
Methionine degradation (M00035)
Cysteine biosynthesis, homocysteine + serine => cysteine (M00338)
Glycine cleavage system (M00621)
